EMBL GEMs Leptospirillum ferriphilum ML 04, a genome-scale metabolic model of Leptospirillum ferriphilum ML 04: subsystems with one or two reactions
The model file names no subsystems; reactions are grouped by the subsystem or pathway that their identifiers have in BiGG, VMH, KEGG or MetaCyc, so a group may be only a fragment of its pathway.

Lipids
- Acetyl-CoA + Decanoyl CoA <-> 3-Oxododecanoyl-CoA + Coenzyme A in the cytosol. Acetyl CoA C acyltransferase  decanoyl CoA (EC 2.3.1.16), no gene assigned.
- Nicotinamide adenine dinucleotide + Decanoyl CoA <-> Trans-Dec-2-enoyl-CoA + H+ + Nicotinamide adenine dinucleotide - reduced in the cytosol. Acyl CoA dehydrogenase  decanoyl CoA (EC 1.1.1, 1.3.99.3), no gene assigned.

Aminosugars metabolism
- N-Acetyl-D-glucosamine 6-phosphate <-> N-Acetyl-D-glucosamine 1-phosphate in the cytosol. Phosphoacetylglucosamine mutase (EC 5.4.2.3), no gene assigned.

Pyruvate Met
- Acetyl phosphate + H2O -> Acetate + H+ + Phosphate in the cytosol. Acylphosphatase (2) (EC 3.6.1.7), encoded by WP_014961202.1.

Nucleotide Metabolism
- AMP + Inorganic triphosphate <-> ADP + Diphosphate in the cytosol. Adenylate kinase (Inorganic triphosphate) (EC 2.7.4.3), encoded by WP_023525341.1.
- ATP + Ammonium + UTP -> ADP + CTP + 2 H+ + Phosphate in the cytosol. CTP synthase  NH3 (EC 6.3.4.2), encoded by WP_014961571.1.

Thiamine metabolism
- 5-amino-1-(5-phospho-D-ribosyl)imidazole + 2 H+ -> 4-Amino-5-hydroxymethyl-2-methylpyrimidine + Glycolaldehyde + Phosphate in the cytosol. 4 amino 5 hydroxymethyl 2 methylpyrimidine synthetase, encoded by WP_014960778.1.

Coenzymes and prosthetic groups
- 5-amino-1-(5-phospho-D-ribosyl)imidazole + H2O -> 4-Amino-5-hydroxymethyl-2-methylpyrimidine + Glycolaldehyde + 0.5 O2 + Phosphate in the cytosol. 4 amino 5 hydroxymethyl 2 methylpyrimidine synthetase, encoded by WP_014960778.1.

Purine metabolism (De novo)
- 5-amino-1-(5-phospho-D-ribosyl)imidazole + ATP + CO2 + H2O -> 5-amino-1-(5-phospho-D-ribosyl)imidazole-4-carboxylate + ADP + 2 H+ + Phosphate in the cytosol. Phosphoribosylaminoimidazole carboxylase  ATP dependent, encoded by WP_014961123.1 and WP_014961124.1.

IMP Biosynthesis
- 5-amino-1-(5-phospho-D-ribosyl)imidazole + CO2 <-> 5-amino-1-(5-phospho-D-ribosyl)imidazole-4-carboxylate + H+ in the cytosol. Phosphoribosylaminoimidazole carboxylase (EC 4.1.1.21), encoded by WP_014961123.1 and WP_014961124.1.

TCA cycle
- Nicotinamide adenine dinucleotide + Dihydrolipoamide -> H+ + Nicotinamide adenine dinucleotide - reduced + Lipoamide in the cytosol. Pyruvate dehydrogenase (dihydrolipoamide dehydrogenase) reversible (EC 1.8.1.4), encoded by LFTS_RS04320.
- 2-Oxoglutarate + H+ + Lipoamide <-> CO2 + S Succinyldihydrolipoamide in the cytosol. Oxoglutarate dehydrogenase (lipoamide) (EC 1.2.4.2), no gene assigned.

Stickland Reaction
- 2-Oxoglutarate + D-Alanine <-> D-Glutamate + Pyruvate in the cytosol. D-alanine transaminase (EC 2.6.1.21), no gene assigned.

Glycerolipid metabolism
- D-Glyceraldehyde + H+ + Nicotinamide adenine dinucleotide phosphate - reduced -> Glycerol + Nicotinamide adenine dinucleotide phosphate in the cytosol. Alcohol dehydrogenase  glycerol  NADP (EC 1.1.1.72), encoded by WP_014961420.1.

Wood Ljungadhl Pathway
- H2O + Carbon monoxide + Ferredoxin (oxidized form 4:2) -> CO2 + 2 H+ + Ferredoxin (reduced form 4:2) in the cytosol. Carbon monoxide dehydrogenase / acetyl-CoA synthase 2, no gene assigned.
- CO2 + H+ + Ferredoxin (reduced form 4:2) -> Formate + Ferredoxin (oxidized form 4:2) in the cytosol. Formate Dehydrogenase(Ferredoxin dependent), encoded by WP_014960678.1.

Folate biosynthesis
- Dihydroneopterin -> Glycolaldehyde + 2 Amino 4 hydroxy 6 hydroxymethyl 7 8 dihydropteridine in the cytosol. Dihydroneopterin aldolase, encoded by WP_014962054.1.
- 4-Aminobenzoate + 2 Amino 4 hydroxy 6 hydroxymethyl 7 8 dihydropteridine -> Dihydropteroate + H2O in the cytosol. Dihydropteroate synthase, no gene assigned.

Polyprenyl Metabolism
- Farnesyl diphosphate + 7 Isopentenyl diphosphate -> 7 Diphosphate + All trans Decaprenyl diphosphate in the cytosol. Decaprenyl synthase (EC 2.5.1.91), encoded by WP_014961841.1.
- Isopentenyl diphosphate + All trans Decaprenyl diphosphate -> Diphosphate + Undecaprenyl diphosphate in the cytosol. Undecaprenyl-diphosphate synthase, encoded by WP_014961841.1.

Fructose and mannose metabolism
- D-Fructose 1-phosphate <-> Dihydroxyacetone phosphate + D-Glyceraldehyde in the cytosol. D Fructose 1 phosphate D glyceraldehyde 3 phosphate lyase (EC 4.1.2.13), encoded by WP_014961058.1.
- GTP + H+ + D-Mannose 1-phosphate -> GDP-D-mannose + Diphosphate in the cytosol. Mannose 1 phosphate guanylyltransferase (EC 2.7.7.13), encoded by LFTS_RS03695 or WP_014962127.1.

Galactose metabolism
- Alpha-D-Galactose 1-phosphate + H+ + UTP <-> Diphosphate + UDPgalactose in the cytosol. Galactose 1 phosphate uridylyltransferase (EC 2.7.7.64), encoded by galT.

Glycine, serine and threonine metabolism
- Glycine + H+ + Lipoylprotein -> CO2 + S Aminomethyldihydrolipoylprotein in the cytosol. Glycine-cleavage complex (EC 1.4.4.2), encoded by WP_038504331.1 and WP_038506579.1.
- Nicotinamide adenine dinucleotide + Dihydrolipoyl carrier protein LarG -> H+ + Nicotinamide adenine dinucleotide - reduced + Lipoyl carrier protein LarG in the cytosol. Dihydrolipoamide dehydrogenase, no gene assigned.

One carbon pool by folate
- 5,6,7,8-Tetrahydrofolate + S Aminomethyldihydrolipoylprotein -> 5,10-Methylenetetrahydrofolate + Ammonium + Dihydrolipolprotein in the cytosol. Glycine cleavage complex (EC 2.1.2.10), encoded by WP_014959980.1.

Central Metabolism
- H+ + Nicotinamide adenine dinucleotide phosphate - reduced + Succinic semialdehyde <-> Gamma-hydroxybutyrate + Nicotinamide adenine dinucleotide phosphate in the cytosol. Gamma-hydroxybutyrate dehydrogenase (NADPH) (EC 1.1.1.-, 1.1.1.), encoded by WP_014961152.1.

Glutamate metabolism
- ATP + L-Glutamate + Ammonium -> ADP + L-Glutamine + H+ + Phosphate in the cytosol. Glutamine synthetase (EC 6.3.1.2), encoded by WP_014961602.1.
- L-Glutamate + H+ -> 4-Aminobutanoate + CO2 in the cytosol. Glutamate Decarboxylase (EC 4.1.1.15), encoded by WP_014960475.1.

Carbohydrates and related molecules
- 2 Glyoxylate + H+ -> CO2 + 2 Hydroxy 3 oxopropanoate in the cytosol. Glyoxalate carboligase (EC 4.1.1.47), no gene assigned.
- (R)-Glycerate + Nicotinamide adenine dinucleotide <-> H+ + Nicotinamide adenine dinucleotide - reduced + 2 Hydroxy 3 oxopropanoate in the cytosol. 2 hydroxy 3 oxopropionate reductase  NAD (EC 1.1.1, 1.1.1.60), encoded by WP_042224399.1.

Glyoxylate Metabolism
- Glyoxylate + H+ + Nicotinamide adenine dinucleotide - reduced -> Glycolate + Nicotinamide adenine dinucleotide in the cytosol. Glycolate dehydrogenase (NAD) (EC 1.1.1.79), encoded by WP_014961152.1.

Calvin cycle/Pentose phosphate pathway
- (R)-S-Lactoylglutathione <-> Reduced glutathione + Methylglyoxal in the cytosol. Glyoxalase I; Ni-dependent (EC 4.4.1.5), encoded by WP_014959877.1.

Butanoate metabolism
- CO2 + H2O <-> H+ + Bicarbonate in the cytosol. HCO3 equilibration reaction (EC 4.2.1.1), encoded by WP_014959823.1 (can also be spontaneous).

Citrate cycle (TCA cycle)
- Isocitrate + Nicotinamide adenine dinucleotide <-> 2-Oxoglutarate + CO2 + Nicotinamide adenine dinucleotide - reduced in the cytosol. Isocitrate dehydrogenase (NAD) (EC 1.1.1.41), encoded by WP_014960949.1.

Anaplerotic Pathway
- Menaquinol 8 + 2 Pyruvate + Dihydrolipoyl carrier protein LarG <-> 2 D-Lactate + Menaquinone 8 + Lipoyl carrier protein LarG in the cytosol. Lactate dehydrogenase, no gene assigned.

Membrane bioenergetics
- H+ + Nicotinamide adenine dinucleotide - reduced + Menaquinone 7 -> Nicotinamide adenine dinucleotide + Menaquinol 7 in the cytosol. NADH dehydrogenase  Menaquinone 7  no proton, encoded by LFTS_RS05510.
- 2 H+ [cytosol] + Nitrate [cytosol] + Menaquinol 7 [cytosol] -> H2O [cytosol] + Nitrite [cytosol] + 2 H+ [extracellular space] + Menaquinone 7 [cytosol]. Nitrate reductase, no gene assigned.

Other
- H+ + Ammonia <-> Ammonium in the cytosol. Ammomnium proton dissociation, spontaneous (no gene).

Biomass and maintenance functions
- ATP + H2O -> ADP + H+ + Phosphate in the cytosol. Nucleoside-triphosphatase (ATP) (EC 3.6.4.9), encoded by WP_014960929.1 or WP_077303723.1.
- ATP + H2O -> ADP + H+ + Phosphate in the cytosol. ATP maintenance requirement (EC 3.6.1.15, 3.6.1.3, 3.6.1.5), spontaneous (no gene).

Pyrimidine metabolism
- H2O + UTP -> H+ + Phosphate + UDP in the cytosol. Nucleoside-triphosphatase (UTP) (EC 3.6.1.5), encoded by WP_077304075.1.
- DUMP + H+ + 5,10-Methylenetetrahydrofolate + Nicotinamide adenine dinucleotide phosphate - reduced -> DTMP + Nicotinamide adenine dinucleotide phosphate + 5,6,7,8-Tetrahydrofolate in the cytosol. Thymidylate synthase (FAD dependent) (EC 2.1.1.148), encoded by WP_014961943.1.

Nitrite metabolism
- Nitrate + Reduced thioredoxin -> H2O + Nitrite + Oxidized thioredoxin in the cytosol. NTRARz, encoded by LFTS_RS05420.

Anaplerotic Reactions
- H2O + Diphosphate -> H+ + 2 Phosphate in the cytosol. Inorganic diphosphatase (EC 3.6.1.1), encoded by WP_014961030.1 or WP_081579069.1.
- H2O + Inorganic triphosphate -> H+ + Phosphate + Diphosphate in the cytosol. Inorganic triphosphatase (EC 3.6.1.25), encoded by WP_014961030.1 or WP_081579069.1.

Respiration
- ATP + Diphosphate -> ADP + Inorganic triphosphate in the cytosol. Polyphosphate kinase, encoded by WP_014960790.1.
- ATP + Phosphate -> ADP + Diphosphate in the cytosol. Polyphosphate kinase, encoded by WP_014960790.1.

CoA Biosynthesis
- D-4'-Phosphopantothenate + ATP + L-Cysteine -> N-((R)-4-Phosphopantothenoyl)-L-cysteine + AMP + H+ + Diphosphate in the cytosol. 4'-Phosphopantothenate:L-cysteine ligase (EC 6.3.2.5), encoded by WP_014961237.1.

Nucleotides and nucleic acids
- ATP + N2-Formyl-N1-(5-phospho-D-ribosyl)glycinamide + L-Glutamine + H2O -> ADP + 2-(Formamido)-N1-(5-phospho-D-ribosyl)acetamidine + L-Glutamate + 2 H+ + Phosphate in the cytosol. Phosphoribosylformylglycinamidine synthase (EC 6.3.5.3), encoded by WP_014961042.1 and WP_014961276.1 and WP_041772661.1.
- ATP + 2-(Formamido)-N1-(5-phospho-D-ribosyl)acetamidine -> ADP + 5-amino-1-(5-phospho-D-ribosyl)imidazole + H+ + Phosphate in the cytosol. Phosphoribosylaminoimidazole synthetase (EC 6.3.3.1), encoded by WP_014961823.1.

Pentose and glucuronate interconversions
- ATP + D-Ribulose -> ADP + H+ + D-Ribulose 5-phosphate in the cytosol. RBK Dr (EC 2.7.1.16, 2.7.1.47), no gene assigned.

Alanine, aspartate and glutamate metabolism
- Pyruvate + L-Serine <-> L-Alanine + Hydroxypyruvate in the cytosol. Serine-pyruvate aminotransferase (EC 2.6.1.51), encoded by WP_014961100.1.

Glyoxylate and dicarboxylate metabolism
- Glyoxylate + L-Serine <-> Glycine + Hydroxypyruvate in the cytosol. Serine-glyoxilate aminotransferase (EC 2.6.1.45), encoded by WP_014961100.1.

FUM transport
- Succinate [cytosol] + Fumarate [extracellular space] <-> Fumarate [cytosol] + Succinate [extracellular space]. Succinate:fumarate antiporter, no gene assigned.

Phosphate and sulfur
- 4 H+ + 3 Nicotinamide adenine dinucleotide phosphate - reduced + Sulfite -> 3 H2O + Hydrogen sulfide + 3 Nicotinamide adenine dinucleotide phosphate in the cytosol. Sulfite reductase  NADPH2 (EC 1.8.1.2), no gene assigned.

Lipopolysaccharide biosynthesis
- DTDP-L-rhamnose + Nicotinamide adenine dinucleotide phosphate <-> DTDP-4-dehydro-6-deoxy-L-mannose + H+ + Nicotinamide adenine dinucleotide phosphate - reduced in the cytosol. DTDP-4-dehydrorhamnose reductase (EC 1.1.1.133), encoded by WP_081579049.1.

Cofactor and Prosthetic Group Metabolism
- Hydrogen peroxide + Reduced thioredoxin -> 2 H2O + Oxidized thioredoxin in the cytosol. Hydrogen peroxide reductase (thioredoxin) (EC 1.11.1.16), encoded by (WP_014960151.1 and trxA) or (WP_014960151.1 and WP_038506650.1).

Glycine, serine, alanine, and threonine metabolism
- L-Allo-threonine -> Acetaldehyde + Glycine in the cytosol. L-allo-Threonine Aldolase (EC 4.1.2.5), no gene assigned.

Aromatic Compounds Degradation, Toluene Pathway
- H+ + Nicotinamide adenine dinucleotide - reduced + O2 + Toluene -> H2O + Nicotinamide adenine dinucleotide + Benzyl alcohol in the cytosol. Toluene monooxygenase  pWW0 (EC 1.14.13, 1.14.13.), no gene assigned.